Organism: Prasinoderma coloniale
Source: MapMan bin assignment (PLAZA 5.0)

Genes assigned to this bin (1):
- PRCOL_00001041

MapMan bin: Protein translocation > nucleus > nucleocytoplasmic transport > nuclear pore complex (NPC) > central subcomplex > nucleoporin (NUP54)
Identifier: 23.5.1.1.6.4
Parent bin: Protein translocation > nucleus > nucleocytoplasmic transport > nuclear pore complex (NPC) > central subcomplex
